AGORA2 Neisseria flavescens NRL30031 H210: Cell wall biosynthesis
Organism: Neisseria flavescens NRL30031 H210
25 reactions and 28 genes.
Reactions are grouped by the subsystem they have in other AGORA2 strains.

1. R07384
   CMP + 2 H+ + Plasmenylethanolamine ⇌ 1-Alkenyl-2-acylglycerol + CDP-ethanolamine(1-)  (cytoplasm)
   Genes: mraY or NEIFLAOT_RS09125

2. Ethanolamine ammonia-lyase, EC 4.3.1.7
   Ethanolamine → Acetaldehyde + Ammonium  (cytoplasm)
   Genes: purB or NEIFLAOT_RS09895

3. glucosamine-1-phosphate N-acetyltransferase, EC 2.3.1.157
   Acetyl-CoA + D-Glucosamine 1-phosphate → N-Acetyl-D-glucosamine 1-phosphate + CoA + H+  (cytoplasm)
   Genes: 546264.5.1585_5_4.peg

4. glutamine synthetase (uaaAgld), EC 6.3.1.2
   ATP + Ammonium + Undecaprenyl-diphospho-N-acetylmuramoyl-(N-acetylglucosamine)-L-alanyl-D-glutamyl-L-lysyl-D-alanyl-D-alanine → ADP + H+ + phosphate + Undecaprenyl-diphospho-N-acetylmuramoyl-(N-acetylglucosamine)-L-alanyl-D-glutaminyl-L-lysyl-D-alanyl-D-alanine  (cytoplasm)
   Genes: NEIFLAOT_RS04180

5. Hexadecanoyl(palmitoyl)-glycerol-3-phosphate O-acyltransferase
   Glycerol 3-phosphate + fa6coa,Iso-C16:0 CoA Isohexadecanoyl-CoA ⇌ 1-hexadecanoyl-sn-glycerol 3-phosphate + CoA  (cytoplasm)
   Genes: plsY or (NEIFLAOT_RS02560 and NEIFLAOT_RS09670)

6. phosphoglucosamine mutase, EC 5.4.2.10
   D-Glucosamine 1-phosphate ⇌ D-Glucosamine 6-phosphate  (cytoplasm)
   Genes: 546264.5.2118_3.peg

7. Stearoyl-glycerol-3-phosphate O-acyltransferase
   Glycerol 3-phosphate + Stearoyl-CoA (n-C18:0CoA) → 1-octadecanoyl-sn-glycerol 3-phosphate + CoA  (cytoplasm)
   Genes: plsY or (NEIFLAOT_RS09670 and NEIFLAOT_RS02560)

8. Tetradecanoyl-CoA(myristoyl)-glycerol-3-phosphate O-acyltransferase
   Glycerol 3-phosphate + Tetradecanoyl-CoA (n-C14:0CoA) ⇌ 1-tetradecanoyl-sn-glycerol 3-phosphate + CoA  (cytoplasm)
   Genes: plsY or (NEIFLAOT_RS02560 and NEIFLAOT_RS09670)

9. DTDP-4-Dehydrorhamnose 3, 5-Epimerase, EC 5.1.3.13
   dTDP-4-dehydro-6-deoxy-alpha-D-glucose(2-) → dTDP-4-dehydro-6-deoxy-L-mannose(2-)  (cytoplasm)
   Genes: NEIFLAOT_RS08905 or rfbC

10. UDP-N-acetylenolpyruvoylglucosamine reductase, EC 1.1.1.158
   H+ + NADPH + UDP-N-acetyl-3-O-(1-carboxyvinyl)-D-glucosamine → NADP+ + UDP-N-acetylmuramate  (cytoplasm)
   Genes: NEIFLAOT_RS02985 or murB

11. UDP-N-acetylmuramoyl-L-alanine synthetase, EC 6.3.2.8
   L-alanine + ATP + UDP-N-acetylmuramate → ADP + H+ + phosphate + UDP-N-acetylmuramoyl-L-alanine  (cytoplasm)
   Genes: NEIFLAOT_RS10250 or bioD

12. UDP-N-acetylmuramoyl-L-alanyl-D-glutamate synthetase, EC 6.3.2.9
   ATP + D-Glutamate + UDP-N-acetylmuramoyl-L-alanine → ADP + H+ + phosphate + UDP-N-acetylmuramoyl-L-alanyl-D-glutamate  (cytoplasm)
   Genes: murD or NEIFLAOT_RS10270

13. UDP-N-acetylmuramoyl-L-alanyl-D-glutamate:L-lysine ligase
   ATP + L-lysine + UDP-N-acetylmuramoyl-L-alanyl-D-glutamate ⇌ ADP + H+ + phosphate + UDP-N-acetylmuramoyl-L-alanyl-alpha-D-glutamyl-L-lysine  (cytoplasm)
   Genes: NEIFLAOT_RS10595 or FAH67_RS10460

14. UDP-N-acetylmuramoyl-L-alanyl-D-glutamyl-meso-2,6-diaminopimelate synthetase, EC 6.3.2.13
   meso-2,6-Diaminoheptanedioate + ATP + UDP-N-acetylmuramoyl-L-alanyl-D-glutamate → ADP + H+ + phosphate + UDP-N-acetylmuramoyl-L-alanyl-D-gamma-glutamyl-meso-2,6-diaminopimelate  (cytoplasm)
   Genes: NEIFLAOT_RS09115

15. UDP-N-acetylmuramoyl-L-alanyl-D-glutamyl-meso-2,6-diaminopimeloyl-D-alanyl-D-alanine synthetase, EC 6.3.2.15
   D-Alanyl-D-alanine + ATP + UDP-N-acetylmuramoyl-L-alanyl-D-gamma-glutamyl-meso-2,6-diaminopimelate → ADP + H+ + phosphate + UDP-N-acetylmuramoyl-L-alanyl-D-glutamyl-meso-2,6-diaminopimeloyl-D-alanyl-D-alanine  (cytoplasm)

16. phospho-N-acetylmuramoyl-pentapeptide-transferase (meso-2,6-diaminopimelate), EC 2.7.8.13
   Undecaprenyl phosphate + UDP-N-acetylmuramoyl-L-alanyl-D-glutamyl-meso-2,6-diaminopimeloyl-D-alanyl-D-alanine → Undecaprenyl-diphospho-N-acetylmuramoyl-L-alanyl-D-glutamyl-meso-2,6-diaminopimeloyl-D-alanyl-D-alanine + UMP  (cytoplasm)
   Genes: mraY or NEIFLAOT_RS09125

17. UDP-N-acetylglucosamine-N-acetylmuramyl-(pentapeptide)pyrophosphoryl-undecaprenol N-acetylglucosamine transferase, EC 2.4.1.227
   UDP-N-acetyl-alpha-D-glucosamine(2-) + Undecaprenyl-diphospho-N-acetylmuramoyl-L-alanyl-D-glutamyl-meso-2,6-diaminopimeloyl-D-alanyl-D-alanine → H+ + Undecaprenyl-diphospho-N-acetylmuramoyl-(N-acetylglucosamine)-L-ala-D-glu-meso-2,6-diaminopimeloyl-D-ala-D-ala + UDP  (cytoplasm)
   Genes: NEIFLAOT_RS10255 or murG

18. glutamine synthetase (uaagmda), EC 6.3.1.2
   ATP + Ammonium + Undecaprenyl-diphospho-N-acetylmuramoyl-(N-acetylglucosamine)-L-ala-D-glu-meso-2,6-diaminopimeloyl-D-ala-D-ala → ADP + H+ + phosphate + Undecaprenyl-diphospho-N-acetylmuramoyl-(N-acetylglucosamine)-L-alanyl-D-glutaminyl-meso-2,6-diaminopimeloyl-D-alanyl-D-alanine  (cytoplasm)
   Genes: NEIFLAOT_RS04180

19. Peptidoglycan subunit synthesis
   Peptidoglycan polymer (n-1 subunits) + H+ + Undecaprenyl-diphospho-N-acetylmuramoyl-(N-acetylglucosamine)-L-ala-D-glu-meso-2,6-diaminopimeloyl-D-ala-D-ala → Peptidoglycan polymer (n subunits) + CO2 + Undecaprenyl diphosphate  (cytoplasm)
   Genes: NEIFLAOT_RS09775

20. undecaprenyl-diphosphatase, EC 3.6.1.27
   H2O + Undecaprenyl diphosphate → H+ + phosphate + Undecaprenyl phosphate  (cytoplasm)
   Genes: NEIFLAOT_RS09370 or FAH67_RS00715

21. phospho-N-acetylmuramoyl-pentapeptide-transferase (gamma-glutamate), EC 2.7.8.13
   UDP-N-acetylmuramoyl-L-alanyl-gamma-D-glutamyl-L-lysyl-D-alanyl-D-alanine + Undecaprenyl phosphate → Undecaprenyl-diphospho-N-acetylmuramoyl-L-alanyl-gamma-D-glutamyl-L-lysyl-D-alanyl-D-alanine + UMP  (cytoplasm)
   Genes: mraY or NEIFLAOT_RS09125

22. UDP-N-acetylglucosamine-N-acetylmuramyl-(pentapeptide)pyrophosphoryl-undecaprenol N-acetylglucosamine transferase, EC 2.4.1.227
   Undecaprenyl-diphospho-N-acetylmuramoyl-L-alanyl-gamma-D-glutamyl-L-lysyl-D-alanyl-D-alanine + UDP-N-acetyl-alpha-D-glucosamine(2-) → H+ + Undecaprenyl-diphospho-N-acetylmuramoyl-(N-acetylglucosamine)-L-alanyl-gamma-D-glutamyl-L-lysyl-D-alanyl-D-alanine + UDP  (cytoplasm)
   Genes: murG or NEIFLAOT_RS10255

23. glutamine synthetase (uaaGgla), EC 6.3.1.2
   ATP + Ammonium + Undecaprenyl-diphospho-N-acetylmuramoyl-(N-acetylglucosamine)-L-alanyl-gamma-D-glutamyl-L-lysyl-D-alanyl-D-alanine → ADP + H+ + phosphate + Undecaprenyl-diphospho-N-acetylmuramoyl-(N-acetylglucosamine)-L-alanyl-D-isoglutaminyl-L-lysyl-D-alanyl-D-alanine  (cytoplasm)
   Genes: NEIFLAOT_RS04180

24. Undecaprenyl diphosphate synthase, EC 2.5.1.31
   Farnesyl diphosphate + 8 Isopentenyl diphosphate → 8 Diphosphate + Undecaprenyl diphosphate  (cytoplasm)
   Genes: NEIFLAOT_RS08720

25. URFGTT, EC 2.1.1.-
   2-Octaprenyl-6-methoxy-1,4-benzoquinone + S-Adenosyl-L-methionine → 2-Octaprenyl-3-methyl-6-methoxy-1,4-benzoquinone + S-Adenosyl-L-homocysteine + H+  (cytoplasm)
   Genes: 546264.5.609_13.peg

Genes: NEIFLAOT_RS10595, FAH67_RS10460, mraY, NEIFLAOT_RS09125, purB, NEIFLAOT_RS09895, 546264.5.1585_5_4.peg, NEIFLAOT_RS04180, plsY, NEIFLAOT_RS02560, NEIFLAOT_RS09670, NEIFLAOT_RS09775, 546264.5.2118_3.peg, NEIFLAOT_RS08905, rfbC, NEIFLAOT_RS09115, murG, NEIFLAOT_RS10255, murD, NEIFLAOT_RS10270, NEIFLAOT_RS10250, bioD, NEIFLAOT_RS02985, murB, NEIFLAOT_RS09370, FAH67_RS00715, NEIFLAOT_RS08720, 546264.5.609_13.peg